Organism: Mus musculus

Inferred computationally, by protein orthology, from the curated human pathway; names of forms and residue numbers follow that pathway's proteins.

Steps in order:

1. Addition of GalNAc to mucins to form the Tn antigen
Inputs: Mucins + UDP-GalNAc
Outputs: H+ + UDP + Tn antigens
Location: Golgi lumen
Catalyst: GALNTs [Golgi membrane], polypeptide N-acetylgalactosaminyltransferase activity (EC 2.4.1.41)
Where:
  Mucins = any of MUC1(24-1255), MUC4(29-4687), MUC5AC, MUC5B(26-5703), MUC6(23-2439), MUC13, MUC15, MUC16, MUC17, MUC19(?-6254), MUC20
  UDP-GalNAc = UDP-N-acetyl-alpha-D-galactosamine(2-)
  Tn antigens = any of GalNAc-MUC1(24-1255), GalNAc-MUC13, GalNAc-MUC15, GalNAc-MUC16, GalNAc-MUC17, GalNAc-MUC19(?-6254), GalNAc-MUC20, GalNAc-MUC4(29-4687), GalNAc-MUC5AC, GalNAc-MUC5B(26-5703), GalNAc-MUC6(23-2439)
  GalNAc-MUC1(24-1255): with O-(N-acetylamino)galactosyl-L-serine
  GalNAc-MUC13: with O-(N-acetylamino)galactosyl-L-serine
  GalNAc-MUC15: with O-(N-acetylamino)galactosyl-L-serine
  GalNAc-MUC16: with O-(N-acetylamino)galactosyl-L-serine
  GalNAc-MUC17: with O-(N-acetylamino)galactosyl-L-serine
  GalNAc-MUC19(?-6254): with O-(N-acetylamino)galactosyl-L-serine
  GalNAc-MUC20: with O-(N-acetylamino)galactosyl-L-serine
  GalNAc-MUC4(29-4687): with O-(N-acetylamino)galactosyl-L-serine
  GalNAc-MUC5AC: with O-(N-acetylamino)galactosyl-L-serine
  GalNAc-MUC5B(26-5703): with O-(N-acetylamino)galactosyl-L-serine
  GalNAc-MUC6(23-2439): with O-(N-acetylamino)galactosyl-L-serine
  GALNTs = any of GALNT1(1-559) (Galnt1), Galnt10, Galnt11, Galnt12, Galnt13, Galnt14, GALNT2(1-571) (Galnt2), GALNT3, GALNT4, GALNT5, GALNT6, GALNT7, GALNT9, Galnt15, Galnt16, Galnt18, Galntl5, Galntl6, WBSCR17 (Galnt17)
References, PMID: 9394011, 22183981, 9295285
Followed by: step 2, step 10, step 6, step 11, step 12, step 8
Leads on, in another pathway, to: ST6GAL1 transfers sialic acid to Tn antigens to form sTn antigens

2. C1GALT1 transfers Galactose to the Tn antigen forming Core 1 glycoproteins (T antigens)
Inputs: Tn antigens + UDP-Gal
Outputs: H+ + UDP + T antigens
Location: Golgi lumen
Catalyst: C1GALT1:C1GALT1C1 [Golgi membrane], N-acetylgalactosaminide beta-1,3-galactosyltransferase activity (EC 2.4.1.122)
Where:
  UDP-Gal = UDP-alpha-D-galactose(2-)
  T antigens = any of T-antigen (MUC1), T-antigen (MUC13), T-antigen (MUC15), T-antigen (MUC16), T-antigen (MUC17), T-antigen (MUC19), T-antigen (MUC20), T-antigen (MUC4), T-antigen (MUC5AC), T-antigen (MUC5B), T-antigen (MUC6)
  T-antigen (MUC1): with O-(N-acetylamino)galactosyl-L-serine
  T-antigen (MUC13): with O-(N-acetylamino)galactosyl-L-serine
  T-antigen (MUC15): with O-(N-acetylamino)galactosyl-L-serine
  T-antigen (MUC16): with O-(N-acetylamino)galactosyl-L-serine
  T-antigen (MUC17): with O-(N-acetylamino)galactosyl-L-serine
  T-antigen (MUC19): with O-(N-acetylamino)galactosyl-L-serine
  T-antigen (MUC20): with O-(N-acetylamino)galactosyl-L-serine
  T-antigen (MUC4): with O-(N-acetylamino)galactosyl-L-serine
  T-antigen (MUC5AC): with O-(N-acetylamino)galactosyl-L-serine
  T-antigen (MUC5B): with O-(N-acetylamino)galactosyl-L-serine
  T-antigen (MUC6): with O-(N-acetylamino)galactosyl-L-serine
  C1GALT1:C1GALT1C1 = complex of 2 Mn2+, 2 C1galt1, 2 C1galt1c1
References, PMID: 24643043, 18537974
Followed by: step 3
Leads on, in another pathway, to: ST3GAL1-4 transfers sialic acid to the T antigen at the alpha 3 position; ST6GALNAC2 transfers sialic acid to Core 1 mucins

3. GCNTs transfer GlcNAc from UDP-GlcNAc to Core 1 mucins
Inputs: UDP-GlcNAc + T antigens
Outputs: H+ + UDP + Core 2 mucins
Location: Golgi lumen
Catalyst: GCNTs [Golgi membrane], beta-1,3-galactosyl-O-glycosyl-glycoprotein beta-1,6-N-acetylglucosaminyltransferase activity (EC 2.4.1.102)
Where:
  UDP-GlcNAc = UDP-N-acetyl-alpha-D-glucosamine(2-)
  Core 2 mucins = any of Core 2 (MUC1), Core 2 (MUC13), Core 2 (MUC15), Core 2 (MUC16), Core 2 (MUC17), Core 2 (MUC19), Core 2 (MUC20), Core 2 (MUC4), Core 2 (MUC5AC), Core 2 (MUC5B), Core 2 (MUC6)
  Core 2 (MUC1): with O-(N-acetylamino)galactosyl-L-serine
  Core 2 (MUC13): with O-(N-acetylamino)galactosyl-L-serine
  Core 2 (MUC15): with O-(N-acetylamino)galactosyl-L-serine
  Core 2 (MUC16): with O-(N-acetylamino)galactosyl-L-serine
  Core 2 (MUC17): with O-(N-acetylamino)galactosyl-L-serine
  Core 2 (MUC19): with O-(N-acetylamino)galactosyl-L-serine
  Core 2 (MUC20): with O-(N-acetylamino)galactosyl-L-serine
  Core 2 (MUC4): with O-(N-acetylamino)galactosyl-L-serine
  Core 2 (MUC5AC): with O-(N-acetylamino)galactosyl-L-serine
  Core 2 (MUC5B): with O-(N-acetylamino)galactosyl-L-serine
  Core 2 (MUC6): with O-(N-acetylamino)galactosyl-L-serine
  GCNTs = any of GCNT1, GCNT3, GCNT4, GCNT7
References, PMID: 9915862, 1329093, 10753916
Followed by: step 5, step 4

4. CHST4 transfers SO4(2-) from PAPS to Core 2 mucins
Inputs: Core 2 mucins + PAPS
Outputs: H+ + PAP + Core 2S mucins
Location: Golgi lumen
Catalyst: CHST4 [Golgi membrane], N-acetylglucosamine 6-O-sulfotransferase activity (EC 2.8.2)
Where:
  PAPS = 3'-phosphonato-5'-adenylyl sulfate(4-)
  PAP = adenosine 3',5'-bismonophosphate(4-)
  Core 2S mucins = any of Core 2S (MUC1), Core 2S (MUC13), Core 2S (MUC15), Core 2S (MUC16), Core 2S (MUC17), Core 2S (MUC19), Core 2S (MUC20), Core 2S (MUC4), Core 2S (MUC5AC), Core 2S (MUC5B), Core 2S (MUC6)
  Core 2S (MUC1): with O-(N-acetylamino)galactosyl-L-serine
  Core 2S (MUC13): with O-(N-acetylamino)galactosyl-L-serine
  Core 2S (MUC15): with O-(N-acetylamino)galactosyl-L-serine
  Core 2S (MUC16): with O-(N-acetylamino)galactosyl-L-serine
  Core 2S (MUC17): with O-(N-acetylamino)galactosyl-L-serine
  Core 2S (MUC19): with O-(N-acetylamino)galactosyl-L-serine
  Core 2S (MUC20): with O-(N-acetylamino)galactosyl-L-serine
  Core 2S (MUC4): with O-(N-acetylamino)galactosyl-L-serine
  Core 2S (MUC5AC): with O-(N-acetylamino)galactosyl-L-serine
  Core 2S (MUC5B): with O-(N-acetylamino)galactosyl-L-serine
  Core 2S (MUC6): with O-(N-acetylamino)galactosyl-L-serine
References, PMID: 10330415, 12855678
Follows, from another pathway: SLC35B2,3 exchange cytosolic PAPS with Golgi PAP

5. A4GNT transfers GlcNAc to core 2 mucins
Inputs: UDP-GlcNAc + Core 2 mucins
Outputs: UDP + Core 2a mucins
Location: Golgi lumen
Catalyst: A4GNT [Golgi membrane], acetylglucosaminyltransferase activity (EC 2.4.1)
Where:
  Core 2a mucins = any of Core 2a (MUC1), Core 2a (MUC13), Core 2a (MUC15), Core 2a (MUC16), Core 2a (MUC17), Core 2a (MUC19), Core 2a (MUC20), Core 2a (MUC4), Core 2a (MUC5AC), Core 2a (MUC5B), Core 2a (MUC6)
  Core 2a (MUC1): with O-(N-acetylamino)galactosyl-L-serine
  Core 2a (MUC13): with O-(N-acetylamino)galactosyl-L-serine
  Core 2a (MUC15): with O-(N-acetylamino)galactosyl-L-serine
  Core 2a (MUC16): with O-(N-acetylamino)galactosyl-L-serine
  Core 2a (MUC17): with O-(N-acetylamino)galactosyl-L-serine
  Core 2a (MUC19): with O-(N-acetylamino)galactosyl-L-serine
  Core 2a (MUC20): with O-(N-acetylamino)galactosyl-L-serine
  Core 2a (MUC4): with O-(N-acetylamino)galactosyl-L-serine
  Core 2a (MUC5AC): with O-(N-acetylamino)galactosyl-L-serine
  Core 2a (MUC5B): with O-(N-acetylamino)galactosyl-L-serine
  Core 2a (MUC6): with O-(N-acetylamino)galactosyl-L-serine
References, PMID: 11304796, 10430883

6. B3GNT6 transfers GlcNAc to Tn antigen
Inputs: UDP-GlcNAc + Tn antigens
Outputs: H+ + UDP + Core 3 mucins
Location: Golgi lumen
Catalyst: B3GNTs [Golgi membrane], acetylgalactosaminyl-O-glycosyl-glycoprotein beta-1,3-N-acetylglucosaminyltransferase activity (EC 2.4.1.147)
Where:
  Core 3 mucins = any of Core 3 (MUC1), Core 3 (MUC13), Core 3 (MUC15), Core 3 (MUC16), Core 3 (MUC17), Core 3 (MUC19), Core 3 (MUC20), Core 3 (MUC4), Core 3 (MUC5AC), Core 3 (MUC5B), Core 3 (MUC6)
  Core 3 (MUC1): with O-(N-acetylamino)galactosyl-L-serine
  Core 3 (MUC13): with O-(N-acetylamino)galactosyl-L-serine
  Core 3 (MUC15): with O-(N-acetylamino)galactosyl-L-serine
  Core 3 (MUC16): with O-(N-acetylamino)galactosyl-L-serine
  Core 3 (MUC17): with O-(N-acetylamino)galactosyl-L-serine
  Core 3 (MUC19): with O-(N-acetylamino)galactosyl-L-serine
  Core 3 (MUC20): with O-(N-acetylamino)galactosyl-L-serine
  Core 3 (MUC4): with O-(N-acetylamino)galactosyl-L-serine
  Core 3 (MUC5AC): with O-(N-acetylamino)galactosyl-L-serine
  Core 3 (MUC5B): with O-(N-acetylamino)galactosyl-L-serine
  Core 3 (MUC6): with O-(N-acetylamino)galactosyl-L-serine
  B3GNTs = any of B3gnt6, B3gnt9, Qtgal, B3gnt2, B3gnt3, B3gnt4, B3gnt5, B3gnt7, B3gnt8
References, PMID: 15620693, 11821425, 17113861, 15560372, 15486459, 7655172, 9417100, 11042166, 11283017
Followed by: step 7

7. GCNT3 transfers GlcNAc to Core 3 mucin
Inputs: UDP-GlcNAc + Core 3 mucins
Outputs: H+ + UDP + Core 4 mucins
Location: Golgi lumen
Catalyst: GCNT3 [Golgi membrane], beta-1,3-galactosyl-O-glycosyl-glycoprotein beta-1,6-N-acetylglucosaminyltransferase activity (EC 2.4.1.102)
Where:
  Core 4 mucins = any of Core 4 (MUC1), Core 4 (MUC13), Core 4 (MUC15), Core 4 (MUC16), Core 4 (MUC17), Core 4 (MUC19), Core 4 (MUC20), Core 4 (MUC4), Core 4 (MUC5AC), Core 4 (MUC5B), Core 4 (MUC6)
  Core 4 (MUC1): with O-(N-acetylamino)galactosyl-L-serine
  Core 4 (MUC13): with O-(N-acetylamino)galactosyl-L-serine
  Core 4 (MUC15): with O-(N-acetylamino)galactosyl-L-serine
  Core 4 (MUC16): with O-(N-acetylamino)galactosyl-L-serine
  Core 4 (MUC17): with O-(N-acetylamino)galactosyl-L-serine
  Core 4 (MUC19): with O-(N-acetylamino)galactosyl-L-serine
  Core 4 (MUC20): with O-(N-acetylamino)galactosyl-L-serine
  Core 4 (MUC4): with O-(N-acetylamino)galactosyl-L-serine
  Core 4 (MUC5AC): with O-(N-acetylamino)galactosyl-L-serine
  Core 4 (MUC5B): with O-(N-acetylamino)galactosyl-L-serine
  Core 4 (MUC6): with O-(N-acetylamino)galactosyl-L-serine
References, PMID: 9915862, 9988682

8. Addition of GlcNAc to the Tn antigen via a beta-1,6 linkage forms a Core 6 glycoprotein
Inputs: UDP-GlcNAc + Tn antigens
Outputs: UDP + Core 6 mucins
Location: Golgi lumen
Where:
  Core 6 mucins = any of Core 6 (MUC1), Core 6 (MUC13), Core 6 (MUC15), Core 6 (MUC16), Core 6 (MUC17), Core 6 (MUC19), Core 6 (MUC20), Core 6 (MUC4), Core 6 (MUC5AC), Core 6 (MUC5B), Core 6 (MUC6)
  Core 6 (MUC1): with O-(N-acetylamino)galactosyl-L-serine
  Core 6 (MUC13): with O-(N-acetylamino)galactosyl-L-serine
  Core 6 (MUC15): with O-(N-acetylamino)galactosyl-L-serine
  Core 6 (MUC16): with O-(N-acetylamino)galactosyl-L-serine
  Core 6 (MUC17): with O-(N-acetylamino)galactosyl-L-serine
  Core 6 (MUC19): with O-(N-acetylamino)galactosyl-L-serine
  Core 6 (MUC20): with O-(N-acetylamino)galactosyl-L-serine
  Core 6 (MUC4): with O-(N-acetylamino)galactosyl-L-serine
  Core 6 (MUC5AC): with O-(N-acetylamino)galactosyl-L-serine
  Core 6 (MUC5B): with O-(N-acetylamino)galactosyl-L-serine
  Core 6 (MUC6): with O-(N-acetylamino)galactosyl-L-serine
Followed by: step 9

9. Addition of galactose to Core 6 glycoprotein
Inputs: Core 6 mucins + UDP-Gal
Outputs: UDP + extended Core 6 mucins
Location: Golgi lumen
Catalyst: B4GALT5 [Golgi membrane], galactosyltransferase activity (EC 2.4.1)
Where:
  extended Core 6 mucins = any of entended Core 6 (MUC13), extended Core 6 (MUC1), extended Core 6 (MUC15), extended Core 6 (MUC16), extended Core 6 (MUC17), extended Core 6 (MUC19), extended Core 6 (MUC20), extended Core 6 (MUC4), extended Core 6 (MUC5AC), extended Core 6 (MUC5B), extended Core 6 (MUC6)
  entended Core 6 (MUC13): with O-(N-acetylamino)galactosyl-L-serine
  extended Core 6 (MUC1): with O-(N-acetylamino)galactosyl-L-serine
  extended Core 6 (MUC15): with O-(N-acetylamino)galactosyl-L-serine
  extended Core 6 (MUC16): with O-(N-acetylamino)galactosyl-L-serine
  extended Core 6 (MUC17): with O-(N-acetylamino)galactosyl-L-serine
  extended Core 6 (MUC19): with O-(N-acetylamino)galactosyl-L-serine
  extended Core 6 (MUC20): with O-(N-acetylamino)galactosyl-L-serine
  extended Core 6 (MUC4): with O-(N-acetylamino)galactosyl-L-serine
  extended Core 6 (MUC5AC): with O-(N-acetylamino)galactosyl-L-serine
  extended Core 6 (MUC5B): with O-(N-acetylamino)galactosyl-L-serine
  extended Core 6 (MUC6): with O-(N-acetylamino)galactosyl-L-serine
  B4GALT5 = any of B4galt5, B4galt6
References, PMID: 9435216

10. Addition of galactose to the Tn antigen via an alpha-1,3 linkage forms a Core 8 glycoprotein
Inputs: Tn antigens + UDP-Gal
Outputs: Core 8 mucins + UDP
Location: Golgi lumen
Where:
  Core 8 mucins = any of Core 8 (MUC1), Core 8 (MUC13), Core 8 (MUC15), Core 8 (MUC16), Core 8 (MUC17), Core 8 (MUC19), Core 8 (MUC20), Core 8 (MUC4), Core 8 (MUC5AC), Core 8 (MUC5B), Core 8 (MUC6)
  Core 8 (MUC1): with O-(N-acetylamino)galactosyl-L-serine
  Core 8 (MUC13): with O-(N-acetylamino)galactosyl-L-serine
  Core 8 (MUC15): with O-(N-acetylamino)galactosyl-L-serine
  Core 8 (MUC16): with O-(N-acetylamino)galactosyl-L-serine
  Core 8 (MUC17): with O-(N-acetylamino)galactosyl-L-serine
  Core 8 (MUC19): with O-(N-acetylamino)galactosyl-L-serine
  Core 8 (MUC20): with O-(N-acetylamino)galactosyl-L-serine
  Core 8 (MUC4): with O-(N-acetylamino)galactosyl-L-serine
  Core 8 (MUC5AC): with O-(N-acetylamino)galactosyl-L-serine
  Core 8 (MUC5B): with O-(N-acetylamino)galactosyl-L-serine
  Core 8 (MUC6): with O-(N-acetylamino)galactosyl-L-serine

11. Addition of GlcNAc to the Tn antigen via an alpha-1,3 linkage forms a Core 5 glycoprotein
Inputs: UDP-GlcNAc + Tn antigens
Outputs: UDP + Core 5 mucins
Location: Golgi lumen
Where:
  Core 5 mucins = any of Core 5 (MUC1), Core 5 (MUC13), Core 5 (MUC15), Core 5 (MUC16), Core 5 (MUC17), Core 5 (MUC19), Core 5 (MUC20), Core 5 (MUC4), Core 5 (MUC5AC), Core 5 (MUC5B), Core 5 (MUC6)
  Core 5 (MUC1): with O-(N-acetylamino)galactosyl-L-serine
  Core 5 (MUC13): with O-(N-acetylamino)galactosyl-L-serine
  Core 5 (MUC15): with O-(N-acetylamino)galactosyl-L-serine
  Core 5 (MUC16): with O-(N-acetylamino)galactosyl-L-serine
  Core 5 (MUC17): with O-(N-acetylamino)galactosyl-L-serine
  Core 5 (MUC19): with O-(N-acetylamino)galactosyl-L-serine
  Core 5 (MUC20): with O-(N-acetylamino)galactosyl-L-serine
  Core 5 (MUC4): with O-(N-acetylamino)galactosyl-L-serine
  Core 5 (MUC5AC): with O-(N-acetylamino)galactosyl-L-serine
  Core 5 (MUC5B): with O-(N-acetylamino)galactosyl-L-serine
  Core 5 (MUC6): with O-(N-acetylamino)galactosyl-L-serine

12. Addition of GalNAc to the Tn antigen via an alpha-1,6 linkage forms a Core 7 glycoprotein
Inputs: UDP-GalNAc + Tn antigens
Outputs: UDP + Core 7 mucins
Location: Golgi lumen
Where:
  Core 7 mucins = any of Core 7 (MUC1), Core 7 (MUC13), Core 7 (MUC15), Core 7 (MUC16), Core 7 (MUC17), Core 7 (MUC19), Core 7 (MUC20), Core 7 (MUC4), Core 7 (MUC5AC), Core 7 (MUC5B), Core 7 (MUC6)
  Core 7 (MUC1): with O-(N-acetylamino)galactosyl-L-serine
  Core 7 (MUC13): with O-(N-acetylamino)galactosyl-L-serine
  Core 7 (MUC15): with O-(N-acetylamino)galactosyl-L-serine
  Core 7 (MUC16): with O-(N-acetylamino)galactosyl-L-serine
  Core 7 (MUC17): with O-(N-acetylamino)galactosyl-L-serine
  Core 7 (MUC19): with O-(N-acetylamino)galactosyl-L-serine
  Core 7 (MUC20): with O-(N-acetylamino)galactosyl-L-serine
  Core 7 (MUC4): with O-(N-acetylamino)galactosyl-L-serine
  Core 7 (MUC5AC): with O-(N-acetylamino)galactosyl-L-serine
  Core 7 (MUC5B): with O-(N-acetylamino)galactosyl-L-serine
  Core 7 (MUC6): with O-(N-acetylamino)galactosyl-L-serine

Members (sub-pathways included) (57): A4gnt, B3gnt2, B3gnt3, B3gnt4, B3gnt5, B3gnt6, B3gnt7, B3gnt8, B3gnt9, B4galt5, B4galt6, C1galt1, C1galt1c1, Chst4, Galnt1, Galnt10, Galnt11, Galnt12, Galnt13, Galnt14, Galnt15, Galnt16, Galnt17, Galnt18, Galnt2, Galnt3, Galnt4, Galnt5, Galnt6, Galnt7, Galnt9, Galntl5, Galntl6, Gcnt1, Gcnt3, Gcnt4, Gcnt7, Muc1, Muc13, Muc15, Muc16, Muc17, Muc19, Muc20, Muc4, Muc5ac, Muc5b, Muc6, Qtgal, St3gal1, St3gal2, St3gal3, St3gal4, St6gal1, St6galnac2, St6galnac3, St6galnac4

Name of the pathway: O-linked glycosylation of mucins
Reactome R-MMU-913709; GO: protein O-linked glycosylation via N-acetylgalactosamine (GO:0016266)

Parent pathway: O-linked glycosylation
Contains the pathways:
- Termination of O-glycan biosynthesis

References, PMID: 17988798